Organism: Halorarius litoreus BND22, genome GCF_024362405.1 (Euryarchaeota); 4 of 9 orthologous groups of one pathway present.

- PncB, Nicotinate phosphoribosyltransferase (COG1488; EC 6.3.4.21): NL126_RS06285 (WP_255198070.1, 380 aa)
  5-phospho-alpha-D-ribose 1-diphosphate + nicotinate + ATP + H2O = nicotinate beta-D-ribonucleotide + ADP + phosphate + diphosphate
- NadE, NAD+ synthase (COG0171; EC 6.3.1.5): NL126_RS12140 (WP_255195139.1, 276 aa), NL126_RS17915 (WP_255196247.1, 289 aa)
  deamido-NAD(+) + NH4(+) + ATP = AMP + diphosphate + NAD(+) + H(+)
- NadR, Nicotinamide mononucleotide adenylyltransferase (COG1056; EC 2.7.7.1): NL126_RS00825 (WP_255197002.1, 178 aa)
  beta-nicotinamide D-ribonucleotide + ATP + H(+) = diphosphate + NAD(+)
- PncC, Nicotinamide mononucleotide deamidase (COG1546; EC 3.5.1.42): NL126_RS01330 (WP_255197101.1, 174 aa)
  beta-nicotinamide D-ribonucleotide + H2O = nicotinate beta-D-ribonucleotide + NH4(+)
Not found in this genome: NadB (COG0029), NadA (COG0379), NadC (COG0157), NadD (COG1057), NadR3 (COG3172)

Pathway or system: NAD biosynthesis.
